Pathway: Integrated stress response (ISR) signaling pathway - Arthrobacter zhangbolii
KEGG pathway azh04156
Organism: Arthrobacter zhangbolii (Prokaryotes > Bacteria > Actinomycetota > Arthrobacter)
Genes are placed on KEGG's reference pathway by orthology. The organism may not use every step.
Only part of this genome's gene assignments is listed here.
Class: Cellular Processes > Cell growth and death

Genes
- dnaK (MUK71_14055): molecular chaperone DnaK [K04043]
- groL (MUK71_02875): chaperonin GroEL [K04077; EC 5.6.1.7]
- groL (MUK71_12385): chaperonin GroEL [K04077; EC 5.6.1.7]
